# RNA processing > messenger ribonucleoparticle (mRNP) export > TREX/THO mRNP trafficking complex

Organism: Anthoceros agrestis
Source: MapMan bin assignment (PLAZA 5.0)

RNA processing > messenger ribonucleoparticle (mRNP) export > TREX/THO mRNP trafficking complex > THO subcomplex (8):
AagrBONN_evm.TU.Sc2ySwM_117.1912, AagrBONN_evm.TU.Sc2ySwM_117.2784, AagrBONN_evm.TU.Sc2ySwM_228.3473, AagrBONN_evm.TU.Sc2ySwM_228.3474, AagrBONN_evm.TU.Sc2ySwM_228.4151, AagrBONN_evm.TU.Sc2ySwM_344.1992, AagrBONN_evm.TU.Sc2ySwM_344.3214, AagrBONN_evm.TU.Sc2ySwM_368.2552

RNA processing > messenger ribonucleoparticle (mRNP) export > TREX/THO mRNP trafficking complex > mRNA export adaptor activities (2):
AagrBONN_evm.TU.Sc2ySwM_344.239, AagrBONN_evm.TU.Sc2ySwM_344.5012

RNA processing > messenger ribonucleoparticle (mRNP) export > TREX/THO mRNP trafficking complex > helicase (UAP56) (1):
AagrBONN_evm.TU.Sc2ySwM_344.3995

RNA processing > messenger ribonucleoparticle (mRNP) export > TREX/THO mRNP trafficking complex > UAP56-associated mRNA export factor (MOS11) (1):
AagrBONN_evm.TU.Sc2ySwM_344.2081

RNA processing > messenger ribonucleoparticle (mRNP) export > TREX/THO mRNP trafficking complex > regulatory mRNA export factor (SDE5) (1):
AagrBONN_evm.TU.Sc2ySwM_228.1724

Identifier: 16.10.1
Parent bin: RNA processing > messenger ribonucleoparticle (mRNP) export
Child terms with annotated genes: RNA processing > messenger ribonucleoparticle (mRNP) export > TREX/THO mRNP trafficking complex > THO subcomplex (8); RNA processing > messenger ribonucleoparticle (mRNP) export > TREX/THO mRNP trafficking complex > mRNA export adaptor activities (2); RNA processing > messenger ribonucleoparticle (mRNP) export > TREX/THO mRNP trafficking complex > helicase (UAP56) (1); RNA processing > messenger ribonucleoparticle (mRNP) export > TREX/THO mRNP trafficking complex > UAP56-associated mRNA export factor (MOS11) (1); RNA processing > messenger ribonucleoparticle (mRNP) export > TREX/THO mRNP trafficking complex > regulatory mRNA export factor (SDE5) (1)
